A KEGG organism pathway
Organism: Microbacterium aurantiacum (Prokaryotes > Bacteria > Actinomycetota > Microbacterium)
The steps and any description are KEGG's general ones. This genome's genes are matched to them by orthology.
Only part of this genome's gene assignments is listed here.

Reactions
  3-[(3aS,4S,5R,7aS)-5-Hydroxy-7a-methyl-1-oxooctahydro-1H-inden-4-yl]-3-oxopropanoyl-CoA => Acetyl-CoA + (3aS,4S,5R,7aS)-5-Hydroxy-7a-methyl-1-oxooctahydro-1H-indene-4-carboxyl-CoA. 3-[(3aS,4S,5R,7aS)-5-Hydroxy-7a-methyl-1-oxooctahydro-1H-inden-4-yl]-3-oxopropanoyl-CoA + CoA <=> (3aS,4S,5R,7aS)-5-Hydroxy-7a-methyl-1-oxooctahydro-1H-indene-4-carboxyl-CoA + Acetyl-CoA (R13479, EC 2.3.1.16). Catalysed by acetyl-CoA acyltransferase: A8L33_02150, A8L33_09840.
  9-Carboxy-6-methyl-3,7-dioxononanoyl-CoA => Acetyl-CoA + 7-Carboxy-4-methyl-5-oxoheptanoyl-CoA. 9-Carboxy-6-methyl-3,7-dioxononanoyl-CoA + CoA <=> 7-Carboxy-4-methyl-5-oxoheptanoyl-CoA + Acetyl-CoA (R13483, EC 2.3.1.16). Catalysed by acetyl-CoA acyltransferase: A8L33_02150, A8L33_09840.
  3,24-Dioxocholest-4-en-26-oyl-CoA => Propanoyl-CoA + 3-Oxochol-4-en-24-oyl-CoA. 3,24-Dioxocholest-4-en-26-oyl-CoA + CoA <=> 3-Oxochol-4-en-24-oyl-CoA + Propanoyl-CoA (R13467, EC 2.3.1.16). Catalysed by acetyl-CoA acyltransferase: A8L33_02150, A8L33_09840.
  3,22-Dioxochol-4-en-24-oyl-CoA => Acetyl-CoA + 3-Oxopregnene-20-carboxyl-CoA. 3,22-Dioxochol-4-en-24-oyl-CoA + CoA <=> 3-Oxopregnene-20-carboxyl-CoA + Acetyl-CoA (R13471, EC 2.3.1.16). Catalysed by acetyl-CoA acyltransferase: A8L33_02150, A8L33_09840.

The pathway described above: Steroid degradation - Microbacterium aurantiacum
KEGG pathway mcw00984
Class: Metabolism > Xenobiotics biodegradation and metabolism
